Fatty acid degradation - Nocardia farcinica IFM 10152
KEGG pathway nfa00071
Organism: Nocardia farcinica IFM 10152 (Prokaryotes > Bacteria > Actinomycetota > Nocardia)
Derived from the reference map by orthology, which does not show that the pathway is active here.
Class: Metabolism > Lipid metabolism

## beta-Oxidation (module M00087, complete in this genome)
Step 1: Palmitoyl-CoA => trans-Hexadec-2-enoyl-CoA. Palmitoyl-CoA + FAD <=> trans-Hexadec-2-enoyl-CoA + FADH2 (R01279, EC 1.3.3.6, 1.3.8.7, 1.3.8.8). Catalysed by acyl-CoA oxidase: NFA_24790; acyl-CoA dehydrogenase: fadE20 (NFA_22380), fadE21 (NFA_22680), fadE26 (NFA_24990), fadE27 (NFA_25560), NFA_25620, fadE30 (NFA_33820), fadE31 (NFA_34080), fadE33 (NFA_35440), NFA_40720, fadE36 (NFA_43520), fadE1 (NFA_4420), fadE38 (NFA_44930), fadE45 (NFA_53310), NFA_700; long-chain-acyl-CoA dehydrogenase: fadE19 (NFA_21770), fadE35 (NFA_38250).
Step 2: trans-Hexadec-2-enoyl-CoA <=> (S)-3-Hydroxyhexadecanoyl-CoA. (S)-3-Hydroxyhexadecanoyl-CoA <=> trans-Hexadec-2-enoyl-CoA + H2O (R04738, EC 4.2.1.17). Catalysed by enoyl-CoA hydratase: echA8 (NFA_10410), echA17 (NFA_33800), echA18 (NFA_42890); 3-hydroxyacyl-CoA dehydrogenase / enoyl-CoA hydratase / 3-hydroxybutyryl-CoA epimerase: fadB (NFA_2860).
Step 3: (S)-3-Hydroxyhexadecanoyl-CoA <=> 3-Oxopalmitoyl-CoA. (S)-3-Hydroxyhexadecanoyl-CoA + NAD+ <=> 3-Oxopalmitoyl-CoA + NADH + H+ (R04737, EC 1.1.1.35). Catalysed by 3-hydroxyacyl-CoA dehydrogenase / enoyl-CoA hydratase / 3-hydroxybutyryl-CoA epimerase: fadB.
Step 4: 3-Oxopalmitoyl-CoA <=> Tetradecanoyl-CoA + Acetyl-CoA. Tetradecanoyl-CoA + Acetyl-CoA <=> CoA + 3-Oxopalmitoyl-CoA (R03991, EC 2.3.1.16). Catalysed by acetyl-CoA acyltransferase: NFA_20950, fadA8 (NFA_43320), fadA9 (NFA_46060), fadA2 (NFA_4890), fadA3 (NFA_5170), fadA12 (NFA_55420).
Step 5: Tetradecanoyl-CoA => trans-Tetradec-2-enoyl-CoA. Tetradecanoyl-CoA + FAD <=> trans-Tetradec-2-enoyl-CoA + FADH2 (R03990, EC 1.3.3.6, 1.3.8.7, 1.3.8.8). Catalysed by acyl-CoA oxidase: NFA_24790; acyl-CoA dehydrogenase: fadE20, fadE21, fadE26, fadE27, NFA_25620, fadE30, fadE31, fadE33, NFA_40720, fadE36, fadE1, fadE38, fadE45, NFA_700; long-chain-acyl-CoA dehydrogenase: fadE19, fadE35.
Step 6: trans-Tetradec-2-enoyl-CoA <=> (S)-3-Hydroxytetradecanoyl-CoA. (S)-3-Hydroxytetradecanoyl-CoA <=> trans-Tetradec-2-enoyl-CoA + H2O (R04740, EC 4.2.1.17). Catalysed by enoyl-CoA hydratase: echA8, echA17, echA18; 3-hydroxyacyl-CoA dehydrogenase / enoyl-CoA hydratase / 3-hydroxybutyryl-CoA epimerase: fadB.
Step 7: (S)-3-Hydroxytetradecanoyl-CoA <=> 3-Oxotetradecanoyl-CoA. (S)-3-Hydroxytetradecanoyl-CoA + NAD+ <=> 3-Oxotetradecanoyl-CoA + NADH (R04739, EC 1.1.1.35). Catalysed by 3-hydroxyacyl-CoA dehydrogenase / enoyl-CoA hydratase / 3-hydroxybutyryl-CoA epimerase: fadB.
Step 8: 3-Oxotetradecanoyl-CoA <=> Lauroyl-CoA + Acetyl-CoA. Lauroyl-CoA + Acetyl-CoA <=> CoA + 3-Oxotetradecanoyl-CoA (R03858, EC 2.3.1.16). Catalysed by acetyl-CoA acyltransferase: NFA_20950, fadA8, fadA9, fadA2, fadA3, fadA12.
Step 9: Lauroyl-CoA => 2-trans-Dodecenoyl-CoA. Lauroyl-CoA + FAD <=> 2-trans-Dodecenoyl-CoA + FADH2 (R03857, EC 1.3.3.6, 1.3.8.7, 1.3.8.8). Catalysed by acyl-CoA oxidase: NFA_24790; acyl-CoA dehydrogenase: fadE20, fadE21, fadE26, fadE27, NFA_25620, fadE30, fadE31, fadE33, NFA_40720, fadE36, fadE1, fadE38, fadE45, NFA_700; long-chain-acyl-CoA dehydrogenase: fadE19, fadE35.
Step 10: 2-trans-Dodecenoyl-CoA <=> (S)-3-Hydroxydodecanoyl-CoA. (S)-3-Hydroxydodecanoyl-CoA <=> 2-trans-Dodecenoyl-CoA + H2O (R04170, EC 4.2.1.17). Catalysed by enoyl-CoA hydratase: echA8, echA17, echA18; 3-hydroxyacyl-CoA dehydrogenase / enoyl-CoA hydratase / 3-hydroxybutyryl-CoA epimerase: fadB.
Step 11: (S)-3-Hydroxydodecanoyl-CoA <=> 3-Oxododecanoyl-CoA. (S)-3-Hydroxydodecanoyl-CoA + NAD+ <=> 3-Oxododecanoyl-CoA + NADH + H+ (R04741, EC 1.1.1.35). Catalysed by 3-hydroxyacyl-CoA dehydrogenase / enoyl-CoA hydratase / 3-hydroxybutyryl-CoA epimerase: fadB.
Step 12: 3-Oxododecanoyl-CoA <=> Decanoyl-CoA + Acetyl-CoA. Decanoyl-CoA + Acetyl-CoA <=> CoA + 3-Oxododecanoyl-CoA (R04742, EC 2.3.1.16). Catalysed by acetyl-CoA acyltransferase: NFA_20950, fadA8, fadA9, fadA2, fadA3, fadA12.
Step 13: Decanoyl-CoA => trans-Dec-2-enoyl-CoA. Decanoyl-CoA + FAD <=> trans-Dec-2-enoyl-CoA + FADH2 (R04754, EC 1.3.3.6, 1.3.8.7, 1.3.8.8). Catalysed by acyl-CoA oxidase: NFA_24790; acyl-CoA dehydrogenase: fadE20, fadE21, fadE26, fadE27, NFA_25620, fadE30, fadE31, fadE33, NFA_40720, fadE36, fadE1, fadE38, fadE45, NFA_700; long-chain-acyl-CoA dehydrogenase: fadE19, fadE35.
Step 14: trans-Dec-2-enoyl-CoA <=> (S)-Hydroxydecanoyl-CoA. (S)-Hydroxydecanoyl-CoA <=> trans-Dec-2-enoyl-CoA + H2O (R04744, EC 4.2.1.17). Catalysed by enoyl-CoA hydratase: echA8, echA17, echA18; 3-hydroxyacyl-CoA dehydrogenase / enoyl-CoA hydratase / 3-hydroxybutyryl-CoA epimerase: fadB.
Step 15: (S)-Hydroxydecanoyl-CoA <=> 3-Oxodecanoyl-CoA. Reaction R04743. No gene is listed for this step.
Step 16: 3-Oxodecanoyl-CoA <=> Octanoyl-CoA + Acetyl-CoA. Octanoyl-CoA + Acetyl-CoA <=> CoA + 3-Oxodecanoyl-CoA (R03778, EC 2.3.1.16). Catalysed by acetyl-CoA acyltransferase: NFA_20950, fadA8, fadA9, fadA2, fadA3, fadA12.
Step 17: Octanoyl-CoA => trans-Oct-2-enoyl-CoA. Octanoyl-CoA + FAD <=> trans-Oct-2-enoyl-CoA + FADH2 (R03777, EC 1.3.3.6, 1.3.8.7, 1.3.8.8). Catalysed by acyl-CoA oxidase: NFA_24790; acyl-CoA dehydrogenase: fadE20, fadE21, fadE26, fadE27, NFA_25620, fadE30, fadE31, fadE33, NFA_40720, fadE36, fadE1, fadE38, fadE45, NFA_700; long-chain-acyl-CoA dehydrogenase: fadE19, fadE35.
Step 18: trans-Oct-2-enoyl-CoA <=> (S)-3-Hydroxyoctanoyl-CoA. (S)-3-Hydroxyoctanoyl-CoA <=> trans-Oct-2-enoyl-CoA + H2O (R04746, EC 4.2.1.17). Catalysed by enoyl-CoA hydratase: echA8, echA17, echA18; 3-hydroxyacyl-CoA dehydrogenase / enoyl-CoA hydratase / 3-hydroxybutyryl-CoA epimerase: fadB.
Step 19: (S)-3-Hydroxyoctanoyl-CoA <=> 3-Oxooctanoyl-CoA. (S)-3-Hydroxyoctanoyl-CoA + NAD+ <=> 3-Oxooctanoyl-CoA + NADH + H+ (R04745, EC 1.1.1.35). Catalysed by 3-hydroxyacyl-CoA dehydrogenase / enoyl-CoA hydratase / 3-hydroxybutyryl-CoA epimerase: fadB.
Step 20: 3-Oxooctanoyl-CoA <=> Hexanoyl-CoA + Acetyl-CoA. Hexanoyl-CoA + Acetyl-CoA <=> CoA + 3-Oxooctanoyl-CoA (R04747, EC 2.3.1.16). Catalysed by acetyl-CoA acyltransferase: NFA_20950, fadA8, fadA9, fadA2, fadA3, fadA12.
Step 21: Hexanoyl-CoA => trans-Hex-2-enoyl-CoA. Hexanoyl-CoA + FAD <=> trans-Hex-2-enoyl-CoA + FADH2 (R04751, EC 1.3.3.6, 1.3.8.7, 1.3.8.8). Catalysed by acyl-CoA oxidase: NFA_24790; acyl-CoA dehydrogenase: fadE20, fadE21, fadE26, fadE27, NFA_25620, fadE30, fadE31, fadE33, NFA_40720, fadE36, fadE1, fadE38, fadE45, NFA_700; long-chain-acyl-CoA dehydrogenase: fadE19, fadE35.
Step 22: trans-Hex-2-enoyl-CoA <=> (S)-Hydroxyhexanoyl-CoA. (S)-Hydroxyhexanoyl-CoA <=> trans-Hex-2-enoyl-CoA + H2O (R04749, EC 4.2.1.17). Catalysed by enoyl-CoA hydratase: echA8, echA17, echA18; 3-hydroxyacyl-CoA dehydrogenase / enoyl-CoA hydratase / 3-hydroxybutyryl-CoA epimerase: fadB.
Step 23: (S)-Hydroxyhexanoyl-CoA <=> 3-Oxohexanoyl-CoA. (S)-Hydroxyhexanoyl-CoA + NAD+ <=> 3-Oxohexanoyl-CoA + NADH + H+ (R04748, EC 1.1.1.35). Catalysed by 3-hydroxyacyl-CoA dehydrogenase / enoyl-CoA hydratase / 3-hydroxybutyryl-CoA epimerase: fadB.
Step 24: 3-Oxohexanoyl-CoA <=> Butanoyl-CoA + Acetyl-CoA. Acetyl-CoA + Butanoyl-CoA <=> CoA + 3-Oxohexanoyl-CoA (R01177, EC 2.3.1.16, 2.3.1.9). Catalysed by acetyl-CoA C-acetyltransferase: fadA4 (NFA_10750), fadA (NFA_2850), fadA6 (NFA_34130), fadA10 (NFA_48350), NFA_5210, NFA_54450, fadA11 (NFA_54600), fadA2, fadA3; acetyl-CoA acyltransferase: NFA_20950, fadA8, fadA9, fadA2, fadA3, fadA12.
Step 25: Butanoyl-CoA => Crotonoyl-CoA. Butanoyl-CoA + FAD <=> FADH2 + Crotonoyl-CoA (R01175, EC 1.3.3.6, 1.3.8.7). Catalysed by acyl-CoA oxidase: NFA_24790; acyl-CoA dehydrogenase: fadE20, fadE21, fadE26, fadE27, NFA_25620, fadE30, fadE31, fadE33, NFA_40720, fadE36, fadE1, fadE38, fadE45, NFA_700.
Step 26: Crotonoyl-CoA <=> (S)-3-Hydroxybutanoyl-CoA. (S)-3-Hydroxybutanoyl-CoA <=> Crotonoyl-CoA + H2O (R03026, EC 4.2.1.17). Catalysed by enoyl-CoA hydratase: echA8, echA17, echA18; 3-hydroxyacyl-CoA dehydrogenase / enoyl-CoA hydratase / 3-hydroxybutyryl-CoA epimerase: fadB.
Step 27: (S)-3-Hydroxybutanoyl-CoA <=> Acetoacetyl-CoA. (S)-3-Hydroxybutanoyl-CoA + NAD+ <=> Acetoacetyl-CoA + NADH + H+ (R01975, EC 1.1.1.35). Catalysed by 3-hydroxyacyl-CoA dehydrogenase / enoyl-CoA hydratase / 3-hydroxybutyryl-CoA epimerase: fadB.
Step 28: Acetoacetyl-CoA <=> Acetyl-CoA. 2 Acetyl-CoA <=> CoA + Acetoacetyl-CoA (R00238, EC 2.3.1.16, 2.3.1.9). Catalysed by acetyl-CoA C-acetyltransferase: fadA4, fadA, fadA6, fadA10, NFA_5210, NFA_54450, fadA11, fadA2, fadA3; acetyl-CoA acyltransferase: NFA_20950, fadA8, fadA9, fadA2, fadA3, fadA12.

## Further reactions
Hexadecanoic acid <=> Palmitoyl-CoA. ATP + Hexadecanoic acid + CoA <=> AMP + Palmitoyl-CoA + Diphosphate (R01280, EC 6.2.1.3). Catalysed by long-chain-fatty-acid---CoA ligase: NFA_32170, NFA_35420, NFA_47040, NFA_5250.
(S)-3-Hydroxybutanoyl-CoA <=> (R)-3-Hydroxybutanoyl-CoA (R03276, EC 5.1.2.3). Catalysed by 3-hydroxyacyl-CoA dehydrogenase / enoyl-CoA hydratase / 3-hydroxybutyryl-CoA epimerase: fadB.
Glutaryl-CoA => Crotonoyl-CoA. Glutaryl-CoA + FAD <=> FADH2 + Crotonoyl-CoA + CO2 (R02487, EC 1.3.8.6). Catalysed by glutaryl-CoA dehydrogenase: fadE41 (NFA_48280).
Primary alcohol <=> Aldehyde. Primary alcohol + NAD+ <=> Aldehyde + NADH + H+ (R00623, EC 1.1.1.1). Catalysed by S-(hydroxymethyl)glutathione dehydrogenase / alcohol dehydrogenase: NFA_16040, NFA_12770; alcohol dehydrogenase, propanol-preferring: NFA_22650, NFA_28910, NFA_35090, NFA_45080.
Aldehyde <=> Fatty acid. Aldehyde + NAD+ + H2O <=> Fatty acid + NADH + H+ (R00631, EC 1.2.1.3). Catalysed by aldehyde dehydrogenase (NAD+): NFA_12040, NFA_12210, NFA_46630, NFA_54770.
Fatty acid => omega-Hydroxy fatty acid. Fatty acid + Oxygen + 2 Reduced rubredoxin + 2 H+ <=> omega-Hydroxy fatty acid + 2 Oxidized rubredoxin + H2O (R01347, EC 1.14.15.3). Catalysed by alkane 1-monooxygenase: NFA_33210, NFA_46140, NFA_46180.
Oxidized rubredoxin => Reduced rubredoxin. 2 Reduced rubredoxin + NAD+ + H+ <=> 2 Oxidized rubredoxin + NADH (R02000, EC 1.18.1.3). Catalysed by 3-phenylpropionate/trans-cinnamate dioxygenase ferredoxin reductase component: NFA_12150, NFA_13240, NFA_33860.
Reduced rubredoxin + Alkane => Primary alcohol + Oxidized rubredoxin. Alkane + 2 Reduced rubredoxin + Oxygen + 2 H+ <=> 2 Oxidized rubredoxin + Primary alcohol + H2O (R02281, EC 1.14.15.3). Catalysed by alkane 1-monooxygenase: NFA_33210, NFA_46140, NFA_46180.

## Modules complete in this genome
beta-Oxidation, acyl-CoA synthesis (M00086)
beta-Oxidation (M00087)
